# Glycerophospholipid metabolism - Phodopus roborovskii (desert hamster)
KEGG pathway prob00564
Organism: Phodopus roborovskii (desert hamster) (Eukaryotes > Animals > Mammals > Rodents)
The steps and any description are KEGG's general ones. This genome's genes are matched to them by orthology.
Class: Metabolism > Lipid metabolism

## Phosphatidylcholine (PC) biosynthesis, choline => PC (module M00090, complete in this genome)
(1) Choline => Choline phosphate. ATP + Choline <=> ADP + Choline phosphate (R01021, EC 2.7.1.32). Catalysed by choline/ethanolamine kinase: Chkb (127225960), Chka (127228612).
(2) Choline phosphate => CDP-choline. CTP + Choline phosphate <=> Diphosphate + CDP-choline (R01890, EC 2.7.7.15). Catalysed by choline-phosphate cytidylyltransferase: Pcyt1b (127218246), Pcyt1a (127227078).
(3) CDP-choline => Phosphatidylcholine. CDP-choline + 1,2-Diacyl-sn-glycerol <=> CMP + Phosphatidylcholine (R01321, EC 2.7.8.2). Catalysed by diacylglycerol cholinephosphotransferase: Chpt1 (127237922); choline/ethanolamine phosphotransferase: Cept1 (127232856).

## Phosphatidylcholine (PC) biosynthesis, PE => PC (module M00091, complete in this genome)
(1) Phosphatidylethanolamine => Phosphatidyl-N-methylethanolamine. S-Adenosyl-L-methionine + Phosphatidylethanolamine <=> S-Adenosyl-L-homocysteine + Phosphatidyl-N-methylethanolamine (R02056, EC 2.1.1.17). Catalysed by phosphatidylethanolamine/phosphatidyl-N-methylethanolamine N-methyltransferase: Pemt (127219201).
(2) Phosphatidyl-N-methylethanolamine => Phosphatidyl-N-dimethylethanolamine. S-Adenosyl-L-methionine + Phosphatidyl-N-methylethanolamine <=> S-Adenosyl-L-homocysteine + Phosphatidyl-N-dimethylethanolamine (R03424, EC 2.1.1.71). Catalysed by phosphatidylethanolamine/phosphatidyl-N-methylethanolamine N-methyltransferase: Pemt.
(3) Phosphatidyl-N-dimethylethanolamine => Phosphatidylcholine. S-Adenosyl-L-methionine + Phosphatidyl-N-dimethylethanolamine <=> S-Adenosyl-L-homocysteine + Phosphatidylcholine (R01320, EC 2.1.1.71). Catalysed by phosphatidylethanolamine/phosphatidyl-N-methylethanolamine N-methyltransferase: Pemt.

## Phosphatidylethanolamine (PE) biosynthesis, ethanolamine => PE (module M00092, complete in this genome)
(1) Ethanolamine => Ethanolamine phosphate. ATP + Ethanolamine <=> ADP + Ethanolamine phosphate (R01468, EC 2.7.1.82). Catalysed by ethanolamine kinase: Etnk1 (127213146), Etnk2 (127236448); choline/ethanolamine kinase: Chkb, Chka.
(2) Ethanolamine phosphate => CDP-ethanolamine. CTP + Ethanolamine phosphate <=> Diphosphate + CDP-ethanolamine (R02038, EC 2.7.7.14). Catalysed by ethanolamine-phosphate cytidylyltransferase: Pcyt2 (127220343).
(3) CDP-ethanolamine => Phosphatidylethanolamine. CDP-ethanolamine + 1,2-Diacyl-sn-glycerol <=> CMP + Phosphatidylethanolamine (R02057, EC 2.7.8.1). Catalysed by ethanolaminephosphotransferase: Selenoi (127220062); choline/ethanolamine phosphotransferase: Cept1.

## Phosphatidylethanolamine (PE) biosynthesis, PA => PS => PE (module M00093, partly present)
(1) Phosphatidate => CDP-diacylglycerol. CTP + Phosphatidate <=> Diphosphate + CDP-diacylglycerol (R01799, EC 2.7.7.41). Catalysed by phosphatidate cytidylyltransferase: Cds2 (127221407), Cds1 (127232495).
(2) CDP-diacylglycerol => Phosphatidylserine. Reaction R01800. No gene is listed for this step.
(3) Phosphatidylserine => Phosphatidylethanolamine. Phosphatidylserine <=> Phosphatidylethanolamine + CO2 (R02055, EC 4.1.1.65). Catalysed by phosphatidylserine decarboxylase: Pisd (127233819).

## Further reactions
* Choline => Acetylcholine. Acetyl-CoA + Choline <=> CoA + Acetylcholine (R01023, EC 2.3.1.6). Catalysed by choline O-acetyltransferase: Chat (127235330).
* Acetylcholine => Choline. Acetylcholine + H2O <=> Choline + Acetate (R01026, EC 3.1.1.7). Catalysed by acetylcholinesterase: 127215267, Ache (127237186).
* Choline phosphate => Choline. Choline phosphate + H2O <=> Choline + Orthophosphate (R06871, EC 3.1.3.75). Catalysed by phosphoethanolamine/phosphocholine phosphatase: Phospho1 (127237855).
* Phosphatidylcholine => Phosphatidate. Phosphatidylcholine + H2O <=> Phosphatidate + Choline (R01310, EC 3.1.4.4). Catalysed by phospholipase D1/2: Pld2 (127219002), Pld1 (127223360); phospholipase D3/4: Pld4 (127231190), Pld3 (127238394).
* Phosphatidate => 1,2-Diacyl-sn-glycerol. Phosphatidate + H2O <=> 1,2-Diacyl-sn-glycerol + Orthophosphate (R02239, EC 3.1.3.4). Catalysed by phospholipid phosphatase: Plpp2 (127216686), Plpp1 (127221157), Plpp3 (127224998); phosphatidate phosphatase LPIN: Lpin1 (127219994), Lpin3 (127224312), Lpin2 (127226786); diacylglycerol diphosphate phosphatase / phosphatidate phosphatase: Plpp5 (127220357), Plpp4 (127228432).
* 1,2-Diacyl-sn-glycerol => Phosphatidate. ATP + 1,2-Diacyl-sn-glycerol <=> ADP + Phosphatidate (R02240, EC 2.7.1.107). Catalysed by diacylglycerol kinase (ATP): Dgki (127214279), Dgkb (127214839), Dgka (127215616), Dgkk (127217515), Dgkz (127222231), Dgkd (127226663), Dgkg (127226996), Dgke (127228344), Dgkh (127230158), Dgkq (127232085).
* Phosphatidylcholine => 1-Acyl-sn-glycero-3-phosphocholine. Phosphatidylcholine + H2O <=> 1-Acyl-sn-glycero-3-phosphocholine + Fatty acid (R01315, EC 3.1.1.4). Catalysed by secretory phospholipase A2: Pla2g2c (127213226), Pla2g2f (127213311), Pla2g5 (127213312), 127213314, Pla2g2d (127213315), Pla2g2a (127213321), Pla2g2e (127213323), 127215899, 127215992, Pla2g10 (127219694), Pla2g12a (127223039), Pla2g12b (127223992), Pla2g3 (127233673); phospholipase B1, membrane-associated: Plb1 (127220108); cytosolic phospholipase A2: Pla2g4f (127221598), Pla2g4d (127221599), Pla2g4e (127221600), Pla2g4b (127221603), Pla2g4a (127223392); calcium-independent phospholipase A2: Pla2g6 (127225776); HRAS-like suppressor 3: 127228794.
* 1-Acyl-sn-glycero-3-phosphocholine => Phosphatidylcholine. Acyl-CoA + 1-Acyl-sn-glycero-3-phosphocholine <=> CoA + Phosphatidylcholine (R01318, EC 2.3.1.23). Catalysed by lysophosphatidylcholine acyltransferase / lyso-PAF acetyltransferase: Lpcat1 (127220859), 127227110, Lpcat2 (127230006), 127232279; lysophospholipid acyltransferase: Lpcat4 (127221784); lysophospholipid acyltransferase 5: Lpcat3 (127213040).
* Phosphatidylcholine => 2-Acyl-sn-glycero-3-phosphocholine. Phosphatidylcholine + H2O <=> 2-Acyl-sn-glycero-3-phosphocholine + Fatty acid (R01316, EC 3.1.1.32). Catalysed by HRAS-like suppressor 3: 127228794.
* Phosphatidylcholine => 1-Acyl-sn-glycero-3-phosphocholine. Phosphatidylcholine + Sterol <=> 1-Acyl-sn-glycero-3-phosphocholine + Steryl ester (R02114, EC 2.3.1.43). Catalysed by lecithin-cholesterol acyltransferase: Lcat (127234631).
* 1-Acyl-sn-glycero-3-phosphocholine => sn-Glycero-3-phosphocholine. 1-Acyl-sn-glycero-3-phosphocholine + H2O <=> sn-Glycero-3-phosphocholine + Fatty acid (R02746, EC 3.1.1.5). Catalysed by lysophospholipase I: Lypla1 (127231913); lysophospholipase III: Pla2g15 (127234527); phospholipase B1, membrane-associated: Plb1; lysophospholipid hydrolase: Pnpla7 (127222564), Pnpla6 (127237220).
* sn-Glycero-3-phosphocholine => sn-Glycerol 3-phosphate + Choline. sn-Glycero-3-phosphocholine + H2O <=> Choline + sn-Glycerol 3-phosphate (R01030, EC 3.1.4.2). Catalysed by glycerophosphocholine phosphodiesterase GPCPD1: Gpcpd1 (127221405); glycerophosphocholine phosphodiesterase: Gdpd5 (127227948).
* sn-Glycerol 3-phosphate <=> Glycerone phosphate. sn-Glycerol 3-phosphate + NAD+ <=> Glycerone phosphate + NADH + H+ (R00842, EC 1.1.1.8). Catalysed by glycerol-3-phosphate dehydrogenase (NAD+): Gpd1 (127226071), Gpd1l (127234909).
* Glycerone phosphate => Acylglycerone phosphate. Acyl-CoA + Glycerone phosphate <=> CoA + Acylglycerone phosphate (R01013, EC 2.3.1.42). Catalysed by glyceronephosphate O-acyltransferase: Gnpat (127234637).
* 1-Acyl-sn-glycerol 3-phosphate => Phosphatidate. Phosphatidate + CoA <=> 1-Acyl-sn-glycerol 3-phosphate + Acyl-CoA (R02241, EC 2.3.1.51). Catalysed by lysophosphatidate acyltransferase: Agpat2 (127222635), Agpat1 (127224303); lysocardiolipin and lysophospholipid acyltransferase: Lclat1 (127220119); lysophospholipid acyltransferase 1/2: 127215306, Mboat1 (127229375), 127237590, Mboat2 (127237614); lysophosphatidic acid acyltransferase / lysophosphatidylinositol acyltransferase: Agpat3 (127224161), Agpat4 (127237665); lysophosphatidiate acyltransferase: Agpat5 (127220307).
* sn-Glycerol 3-phosphate <=> Glycerone phosphate. sn-Glycerol 3-phosphate + FAD <=> Glycerone phosphate + FADH2 (R00848, EC 1.1.5.3). Catalysed by glycerol-3-phosphate dehydrogenase: Gpd2 (127222506).
* sn-Glycerol 3-phosphate => 1-Acyl-sn-glycerol 3-phosphate. sn-Glycerol 3-phosphate + Acyl-CoA <=> 1-Acyl-sn-glycerol 3-phosphate + CoA (R00851, EC 2.3.1.15). Catalysed by glycerol-3-phosphate O-acyltransferase 1/2: Gpat2 (127221478), Gpam (127233510); glycerol-3-phosphate O-acyltransferase 3/4: Gpat4 (127220335), Gpat3 (127232149).
* CDP-glycerol => sn-Glycerol 3-phosphate. CDP-glycerol + H2O <=> CMP + sn-Glycerol 3-phosphate (R00855, EC 3.6.1.16). Catalysed by manganese-dependent ADP-ribose/CDP-alcohol diphosphatase: Adprm (127219115).
* Phosphatidylcholine => Phosphatidylserine. Phosphatidylcholine + L-Serine <=> Phosphatidylserine + Choline (R07377). Catalysed by phosphatidylserine synthase 1: Ptdss1 (127235258).
* Phosphatidylserine => 2-Acyl-sn-glycero-3-phosphoserine. Phosphatidylserine + H2O <=> 2-Acyl-sn-glycero-3-phosphoserine + Fatty acid (R04034, EC 3.1.1.111, 3.1.1.32). Catalysed by phosphatidylserine sn-1 acylhydrolase: Pla1a (127227158); HRAS-like suppressor 3: 127228794.
* 2-Acyl-sn-glycero-3-phosphocholine => sn-Glycero-3-phosphocholine. 2-Acyl-sn-glycero-3-phosphocholine + H2O <=> sn-Glycero-3-phosphocholine + Fatty acid (R02747, EC 3.1.1.5). Catalysed by lysophospholipase II: Lypla2 (127213285); phospholipase B1, membrane-associated: Plb1; lysophospholipid hydrolase: Pnpla7, Pnpla6.
* Phosphatidylethanolamine => Phosphatidate. Phosphatidylethanolamine + H2O <=> Ethanolamine + Phosphatidate (R02051, EC 3.1.4.4). Catalysed by phospholipase D1/2: Pld2, Pld1; phospholipase D3/4: Pld4, Pld3.
* Phosphatidylethanolamine => Ethanolamine phosphate + 1,2-Diacyl-sn-glycerol. Phosphatidylethanolamine + H2O <=> 1,2-Diacyl-sn-glycerol + Ethanolamine phosphate (R02052, EC 3.1.4.62). Catalysed by sphingomyelin synthase / ceramide phosphoethanolamine synthase / phosphatidylethanolamine phospholipase C: 127217268, Sgms2 (127223026), Sgms1 (127233484); ceramide phosphoethanolamine synthase / phosphatidylethanolamine phospholipase C: Samd8 (127214368).
* Ethanolamine phosphate => Acetaldehyde. Ethanolamine phosphate + H2O <=> Acetaldehyde + Ammonia + Orthophosphate (R00748, EC 4.2.3.2). Catalysed by ethanolamine-phosphate phospho-lyase: Etnppl (127223031).
* Ethanolamine phosphate => Ethanolamine. Ethanolamine phosphate + H2O <=> Ethanolamine + Orthophosphate (R06870, EC 3.1.3.75). Catalysed by phosphoethanolamine/phosphocholine phosphatase: Phospho1.
* Phosphatidylethanolamine => 1-Acyl-sn-glycero-3-phosphoethanolamine. Phosphatidylethanolamine + H2O <=> 1-Acyl-sn-glycero-3-phosphoethanolamine + Fatty acid (R02053, EC 3.1.1.4). Catalysed by secretory phospholipase A2: Pla2g2c, Pla2g2f, Pla2g5, 127213314, Pla2g2d, Pla2g2a, Pla2g2e, 127215899, 127215992, Pla2g10, Pla2g12a, Pla2g12b, Pla2g3; phospholipase B1, membrane-associated: Plb1; cytosolic phospholipase A2: Pla2g4f, Pla2g4d, Pla2g4e, Pla2g4b, Pla2g4a; calcium-independent phospholipase A2: Pla2g6; HRAS-like suppressor 3: 127228794.
* 1-Acyl-sn-glycero-3-phosphoethanolamine => sn-Glycero-3-phosphoethanolamine. 1-Acyl-sn-glycero-3-phosphoethanolamine + H2O <=> Fatty acid + sn-Glycero-3-phosphoethanolamine (R03416, EC 3.1.1.5). Catalysed by lysophospholipase I: Lypla1; phospholipase B1, membrane-associated: Plb1; lysophospholipid hydrolase: Pnpla7, Pnpla6.
* sn-Glycero-3-phosphoethanolamine => Ethanolamine + sn-Glycerol 3-phosphate. sn-Glycero-3-phosphoethanolamine + H2O <=> Ethanolamine + sn-Glycerol 3-phosphate (R01470, EC 3.1.4.2). Catalysed by glycerophosphocholine phosphodiesterase GPCPD1: Gpcpd1; glycerophosphocholine phosphodiesterase: Gdpd5.
* 1-Acyl-sn-glycero-3-phosphoethanolamine => Phosphatidylethanolamine. Phosphatidylethanolamine + CoA <=> 1-Acyl-sn-glycero-3-phosphoethanolamine + Acyl-CoA (R04480, EC 2.3.1.23). Catalysed by lysophospholipid acyltransferase: Lpcat4; lysophospholipid acyltransferase 5: Lpcat3; lysophospholipid acyltransferase 1/2: 127215306, Mboat1, 127237590, Mboat2.
* Phosphatidylethanolamine => 2-Acyl-sn-glycero-3-phosphoethanolamine. Phosphatidylethanolamine + H2O <=> 2-Acyl-sn-glycero-3-phosphoethanolamine + Fatty acid (R02054, EC 3.1.1.32). Catalysed by HRAS-like suppressor 3: 127228794.
* 2-Acyl-sn-glycero-3-phosphoethanolamine => sn-Glycero-3-phosphoethanolamine. 2-Acyl-sn-glycero-3-phosphoethanolamine + H2O <=> Fatty acid + sn-Glycero-3-phosphoethanolamine (R03417, EC 3.1.1.5). Catalysed by lysophospholipase II: Lypla2; phospholipase B1, membrane-associated: Plb1; lysophospholipid hydrolase: Pnpla7, Pnpla6.
* Phosphatidylethanolamine => Phosphatidylserine. Phosphatidylethanolamine + L-Serine <=> Phosphatidylserine + Ethanolamine (R07376, EC 2.7.8.29). Catalysed by phosphatidylserine synthase 2: Ptdss2 (127228523).
* CDP-diacylglycerol => Phosphatidylglycerophosphate. CDP-diacylglycerol + sn-Glycerol 3-phosphate <=> CMP + Phosphatidylglycerophosphate (R01801, EC 2.7.8.5). Catalysed by CDP-diacylglycerol---glycerol-3-phosphate 3-phosphatidyltransferase: Pgs1 (127219719).
* CDP-diacylglycerol + Phosphatidylglycerol => Cardiolipin. Phosphatidylglycerol + CDP-diacylglycerol <=> Cardiolipin + CMP (R02030, EC 2.7.8.41). Catalysed by cardiolipin synthase (CMP-forming): Crls1 (127217451).
* Monolysocardiolipin => Cardiolipin. Acyl-CoA + Monolysocardiolipin <=> CoA + Cardiolipin (R09037, EC 2.3.1.-). Catalysed by monolysocardiolipin acyltransferase: Tafazzin (127217367); lysocardiolipin and lysophospholipid acyltransferase: Lclat1.
* CDP-diacylglycerol => 1-Phosphatidyl-D-myo-inositol. CDP-diacylglycerol + myo-Inositol <=> CMP + 1-Phosphatidyl-D-myo-inositol (R01802, EC 2.7.8.11). Catalysed by CDP-diacylglycerol--inositol 3-phosphatidyltransferase: Cdipt (127228372).
* 1-Acylglycerophosphoinositol => 1-Phosphatidyl-D-myo-inositol. Acyl-CoA + 1-Acylglycerophosphoinositol <=> CoA + 1-Phosphatidyl-D-myo-inositol (R09034, EC 2.3.1.-). Catalysed by lysocardiolipin and lysophospholipid acyltransferase: Lclat1; lysophospholipid acyltransferase 7: Mboat7 (127238955); lysophosphatidic acid acyltransferase / lysophosphatidylinositol acyltransferase: Agpat3, Agpat4.
* 1-Acyl-sn-glycero-3-phosphoserine => Phosphatidylserine. Acyl-CoA + 1-Acyl-sn-glycero-3-phosphoserine <=> CoA + Phosphatidylserine (R09035, EC 2.3.1.-). Catalysed by lysophospholipid acyltransferase: Lpcat4; lysophospholipid acyltransferase 5: Lpcat3; lysophospholipid acyltransferase 1/2: 127215306, Mboat1, 127237590, Mboat2.
* 1-Acyl-sn-glycero-3-phosphoglycerol => Phosphatidylglycerol. Acyl-CoA + 1-Acyl-sn-glycero-3-phosphoglycerol <=> CoA + Phosphatidylglycerol (R09036, EC 2.3.1.-). Catalysed by lysophosphatidylcholine acyltransferase / lyso-PAF acetyltransferase: Lpcat1, 127227110, Lpcat2, 127232279; lysophospholipid acyltransferase: Lpcat4; lysocardiolipin and lysophospholipid acyltransferase: Lclat1; lysophosphatidylglycerol acyltransferase 1: Lpgat1 (127223950).

## Modules complete in this genome
* Phosphatidylcholine (PC) biosynthesis, choline => PC (M00090)
* Phosphatidylcholine (PC) biosynthesis, PE => PC (M00091)
* Phosphatidylethanolamine (PE) biosynthesis, ethanolamine => PE (M00092)
